L-serine biosynthesis in Devosia chinhatensis

Class: Amino-acid biosynthesis. Proteins placed by automatic annotation (unreviewed entries).

Sub-pathway: L-serine from 3-phospho-D-glycerate
Step 1 of 3: phosphoglycerate dehydrogenase (EC 1.1.1.95); 2-oxoglutarate reductase (EC 1.1.1.399). Genes: VE26_11985 (A0A0F5FGY3)
  (2R)-3-phosphoglycerate + NAD(+) = 3-phosphooxypyruvate + NADH + H(+) [RHEA:12641]
  (R)-2-hydroxyglutarate + NAD(+) = 2-oxoglutarate + NADH + H(+) [RHEA:49612]
Step 2 of 3: phosphoserine transaminase (EC 2.6.1.52). Genes: VE26_11980 (A0A0F5FF28)
  O-phospho-L-serine + 2-oxoglutarate = 3-phosphooxypyruvate + L-glutamate [RHEA:14329]
  4-(phosphooxy)-L-threonine + 2-oxoglutarate = (R)-3-hydroxy-2-oxo-4-phosphooxybutanoate + L-glutamate [RHEA:16573]
Step 3 of 3: phosphoserine phosphatase (EC 3.1.3.3). Genes: VE26_09230 (A0A0F5FM45)
  O-phospho-D-serine + H2O = D-serine + phosphate [RHEA:24873]
  O-phospho-L-serine + H2O = L-serine + phosphate [RHEA:21208]
